A KEGG organism pathway
Organism: Geobacter sp. M21 (Prokaryotes > Bacteria > Thermodesulfobacteriota > Geobacter)
Derived from the reference map by orthology, which does not show that the pathway is active here.

## Reaction sequence 1 (genes listed for only part of it)
(1) GTP => Formamidopyrimidine nucleoside triphosphate. GTP + H2O <=> Formamidopyrimidine nucleoside triphosphate (R00428, EC 3.5.4.16). Catalysed by GTP cyclohydrolase IB: GM21_3787.
(2) Formamidopyrimidine nucleoside triphosphate => 2,5-Diaminopyrimidine nucleoside triphosphate. Formamidopyrimidine nucleoside triphosphate + H2O <=> 2,5-Diaminopyrimidine nucleoside triphosphate + Formate (R05046, EC 3.5.4.16). Catalysed by GTP cyclohydrolase IB: GM21_3787.
(3) 2,5-Diaminopyrimidine nucleoside triphosphate <=> 2,5-Diamino-6-(5'-triphosphoryl-3',4'-trihydroxy-2'-oxopentyl)-amino-4-oxopyrimidine (R05048, EC 3.5.4.16). Catalysed by GTP cyclohydrolase IB: GM21_3787.
(4) 2,5-Diamino-6-(5'-triphosphoryl-3',4'-trihydroxy-2'-oxopentyl)-amino-4-oxopyrimidine => 7,8-Dihydroneopterin 3'-triphosphate. 7,8-Dihydroneopterin 3'-triphosphate + H2O <=> 2,5-Diamino-6-(5'-triphosphoryl-3',4'-trihydroxy-2'-oxopentyl)-amino-4-oxopyrimidine (R04639, EC 3.5.4.16). Catalysed by GTP cyclohydrolase IB: GM21_3787.
(5) 7,8-Dihydroneopterin 3'-triphosphate => Dihydroneopterin phosphate. Reaction R04638. No gene is listed for this step.
(6) Dihydroneopterin phosphate => 7,8-Dihydroneopterin. Reaction R04621. No gene is listed for this step.
(7) 7,8-Dihydroneopterin => 6-(Hydroxymethyl)-7,8-dihydropterin. Reaction R03504. No gene is listed for this step.
(8) 6-(Hydroxymethyl)-7,8-dihydropterin => 6-Hydroxymethyl-7,8-dihydropterin diphosphate. ATP + 6-(Hydroxymethyl)-7,8-dihydropterin <=> AMP + 6-Hydroxymethyl-7,8-dihydropterin diphosphate (R03503, EC 2.7.6.3). Catalysed by 2-amino-4-hydroxy-6-hydroxymethyldihydropteridine diphosphokinase: GM21_0622.
(9) From the product of step 7: 6-(Hydroxymethyl)-7,8-dihydropterin => Dihydropteroate. 6-(Hydroxymethyl)-7,8-dihydropterin + 4-Aminobenzoate <=> Dihydropteroate + H2O (R03066, EC 2.5.1.15). Catalysed by dihydropteroate synthase: GM21_1596.
(10) From the product of step 8: 6-Hydroxymethyl-7,8-dihydropterin diphosphate => Dihydropteroate. 6-Hydroxymethyl-7,8-dihydropterin diphosphate + 4-Aminobenzoate <=> Diphosphate + Dihydropteroate (R03067, EC 2.5.1.15). Catalysed by dihydropteroate synthase: GM21_1596.
(11) Dihydropteroate => Dihydrofolate. ATP + Dihydropteroate + L-Glutamate <=> ADP + Orthophosphate + Dihydrofolate (R02237, EC 6.3.2.12, 6.3.2.17). Catalysed by dihydrofolate synthase / folylpolyglutamate synthase: GM21_0897.
(12) Dihydrofolate <=> Tetrahydrofolate. Tetrahydrofolate + NAD+ <=> Dihydrofolate + NADH + H+ (R00936, EC 1.5.1.3). Catalysed by dihydrofolate reductase: GM21_1411. Alternatively: Tetrahydrofolate + NADP+ <=> Dihydrofolate + NADPH + H+ (R00939, EC 1.5.1.3). Catalysed by dihydrofolate reductase: GM21_1411.

## Reaction sequence 2 (genes listed for only part of it)
(1) GTP => Formamidopyrimidine nucleoside triphosphate. Reaction R00428 (GM21_3787), as in step 1 of reaction sequence 1.
(2) Formamidopyrimidine nucleoside triphosphate => 2,5-Diaminopyrimidine nucleoside triphosphate. Reaction R05046 (GM21_3787), as in step 2 of reaction sequence 1.
(3) 2,5-Diaminopyrimidine nucleoside triphosphate => 2,5-Diamino-6-(5'-triphosphoryl-3',4'-trihydroxy-2'-oxopentyl)-amino-4-oxopyrimidine. Reaction R05048 (GM21_3787), as in step 3 of reaction sequence 1.
(4) 2,5-Diamino-6-(5'-triphosphoryl-3',4'-trihydroxy-2'-oxopentyl)-amino-4-oxopyrimidine => 7,8-Dihydroneopterin 3'-triphosphate. Reaction R04639 (GM21_3787), as in step 4 of reaction sequence 1.
(5) 7,8-Dihydroneopterin 3'-triphosphate => 6-Carboxy-5,6,7,8-tetrahydropterin. 7,8-Dihydroneopterin 3'-triphosphate + H2O <=> 6-Carboxy-5,6,7,8-tetrahydropterin + Acetaldehyde + Triphosphate (R09959, EC 4.1.2.50). Catalysed by 6-pyruvoyltetrahydropterin/6-carboxytetrahydropterin synthase: GM21_2966.
(6) 6-Carboxy-5,6,7,8-tetrahydropterin => 7-Carboxy-7-carbaguanine. 6-Carboxy-5,6,7,8-tetrahydropterin <=> 7-Carboxy-7-carbaguanine + Ammonia (R10002, EC 4.3.99.3). Catalysed by 7-carboxy-7-deazaguanine synthase: GM21_2965.
(7) 7-Carboxy-7-carbaguanine => 7-Cyano-7-carbaguanine. 2 ATP + Ammonia + 7-Carboxy-7-carbaguanine <=> 2 AMP + 2 Diphosphate + 7-Cyano-7-carbaguanine (R09978, EC 6.3.4.20). Catalysed by 7-cyano-7-deazaguanine synthase: GM21_3788.
(8) 7-Cyano-7-carbaguanine => 7-Aminomethyl-7-carbaguanine. Reaction R07605. No gene is listed for this step.

## Reaction sequence 3 (genes listed for only part of it)
(1) GTP => (8S)-3',8-Cyclo-7,8-dihydroguanosine 5'-triphosphate. GTP + S-Adenosyl-L-methionine + Reduced acceptor <=> (8S)-3',8-Cyclo-7,8-dihydroguanosine 5'-triphosphate + 5'-Deoxyadenosine + L-Methionine + Acceptor (R09394, EC 4.1.99.22). Catalysed by GTP 3',8-cyclase: GM21_1951, GM21_2818, GM21_2931.
(2) (8S)-3',8-Cyclo-7,8-dihydroguanosine 5'-triphosphate => Precursor Z. (8S)-3',8-Cyclo-7,8-dihydroguanosine 5'-triphosphate + H2O <=> Precursor Z + Diphosphate (R11372, EC 4.6.1.17). Catalysed by cyclic pyranopterin monophosphate synthase: GM21_1949, GM21_2937.
(3) Precursor Z => Molybdopterin. Reaction R09395. No gene is listed for this step.
(4) Molybdopterin => Adenylated molybdopterin. ATP + Molybdopterin <=> Diphosphate + Adenylated molybdopterin (R09726, EC 2.7.7.75). Catalysed by molybdopterin adenylyltransferase: GM21_1948.
(5) Adenylated molybdopterin => Molybdoenzyme molybdenum cofactor. Adenylated molybdopterin + Molybdate <=> Molybdoenzyme molybdenum cofactor + AMP + H2O (R09735, EC 2.10.1.1). Catalysed by molybdopterin molybdotransferase: GM21_1950, GM21_2072, GM21_2936.

## Further reactions
GTP => 2,5-Diamino-6-(5-phospho-D-ribosylamino)pyrimidin-4(3H)-one. GTP + 4 H2O <=> Formate + 2,5-Diamino-6-(5-phospho-D-ribosylamino)pyrimidin-4(3H)-one + 2 Orthophosphate (R00425, EC 3.5.4.25). Catalysed by 3,4-dihydroxy 2-butanone 4-phosphate synthase / GTP cyclohydrolase II: GM21_1228, GM21_2782.
7,8-Dihydroneopterin 3'-triphosphate => 6-Pyruvoyltetrahydropterin. 7,8-Dihydroneopterin 3'-triphosphate <=> 6-Pyruvoyltetrahydropterin + Triphosphate (R04286, EC 4.2.3.12). Catalysed by 6-pyruvoyltetrahydropterin/6-carboxytetrahydropterin synthase: GM21_2966.
4-(beta-D-Ribofuranosyl)aniline 5'-phosphate + 6-Hydroxymethyl-7,8-dihydropterin diphosphate => N-[(7,8-Dihydropterin-6-yl)methyl]-4-(beta-D-ribofuranosyl)aniline 5'-phosphate. 6-Hydroxymethyl-7,8-dihydropterin diphosphate + 4-(beta-D-Ribofuranosyl)aniline 5'-phosphate <=> N-[(7,8-Dihydropterin-6-yl)methyl]-4-(beta-D-ribofuranosyl)aniline 5'-phosphate + Diphosphate (R10339, EC 2.5.1.105). Catalysed by 7,8-dihydropterin-6-yl-methyl-4-(beta-D-ribofuranosyl)aminobenzene 5'-phosphate synthase: GM21_3932.
Dihydrofolate <=> Folate. Dihydrofolate + NAD+ <=> Folate + NADH + H+ (R02235, EC 1.5.1.3). Catalysed by dihydrofolate reductase: GM21_1411.
Folate => Tetrahydrofolate. Tetrahydrofolate + 2 NAD+ <=> Folate + 2 NADH + 2 H+ (R00937, EC 1.5.1.3). Catalysed by dihydrofolate reductase: GM21_1411.
Tetrahydrofolate <=> THF-L-glutamate. ATP + Tetrahydrofolate + L-Glutamate <=> ADP + Orthophosphate + THF-L-glutamate (R00942, EC 6.3.2.17). Catalysed by dihydrofolate synthase / folylpolyglutamate synthase: GM21_0897.
Folate => Tetrahydrofolate. Tetrahydrofolate + 2 NADP+ <=> Folate + 2 NADPH + 2 H+ (R00940, EC 1.5.1.3). Catalysed by dihydrofolate reductase: GM21_1411.
Dihydrofolate <=> Folate. Dihydrofolate + NADP+ <=> Folate + NADPH + H+ (R02236, EC 1.5.1.3). Catalysed by dihydrofolate reductase: GM21_1411.
7,8-Dihydrobiopterin => Tetrahydrobiopterin. Tetrahydrobiopterin + NADP+ <=> 7,8-Dihydrobiopterin + NADPH + H+ (R11765, EC 1.5.1.3). Catalysed by dihydrofolate reductase: GM21_1411.
Molybdoenzyme molybdenum cofactor => Guanylyl molybdenum cofactor. Molybdoenzyme molybdenum cofactor + GTP <=> Guanylyl molybdenum cofactor + Diphosphate (R11581, EC 2.7.7.77). Catalysed by molybdenum cofactor guanylyltransferase: GM21_1097, GM21_2642.
Chorismate => 4-Amino-4-deoxychorismate. Chorismate + L-Glutamine <=> 4-Amino-4-deoxychorismate + L-Glutamate (R01716, EC 2.6.1.85). Catalysed by para-aminobenzoate synthetase / 4-amino-4-deoxychorismate lyase: GM21_0332.
4-Amino-4-deoxychorismate => 4-Aminobenzoate. 4-Amino-4-deoxychorismate <=> 4-Aminobenzoate + Pyruvate (R05553, EC 4.1.3.38). Catalysed by para-aminobenzoate synthetase / 4-amino-4-deoxychorismate lyase: GM21_0332.
THF-polyglutamate <=> THF-polyglutamate. ATP + THF-polyglutamate(n) + L-Glutamate <=> ADP + Orthophosphate + THF-polyglutamate(n+1) (R04241, EC 6.3.2.17). Catalysed by dihydrofolate synthase / folylpolyglutamate synthase: GM21_0897.

## Compounds on the reference map, across all species
GTP; Tetrahydrofolate; 5-Phospho-alpha-D-ribose 1-diphosphate; 4-Hydroxybenzoate; Chorismate; Glycolaldehyde; Dihydrobiopterin; Tetrahydrobiopterin; Dihydrofolate; Folate; 4-Aminobenzoate; Sepiapterin; Dihydropteroate; 5,6,7,8-Tetrahydromethanopterin; 6-(Hydroxymethyl)-7,8-dihydropterin; 2,5-Diamino-6-(5-phospho-D-ribosylamino)pyrimidin-4(3H)-one; Pyrimidodiazepine; 7,8-Dihydrobiopterin; THF-polyglutamate; 6-Pyruvoyltetrahydropterin; 6-Lactoyl-5,6,7,8-tetrahydropterin; 6-Hydroxymethyl-7,8-dihydropterin diphosphate; 7,8-Dihydroneopterin; 7,8-Dihydroneopterin 3'-triphosphate; Formamidopyrimidine nucleoside triphosphate; 2,5-Diaminopyrimidine nucleoside triphosphate; Molybdopterin; Dihydroneopterin phosphate; Neopterin; 7,8-Dihydromethanopterin; 2,5-Diamino-6-(5'-triphosphoryl-3',4'-trihydroxy-2'-oxopentyl)-amino-4-oxopyrimidine; Biopterin; THF-L-glutamate; 4-Amino-4-deoxychorismate; 4a-Hydroxytetrahydrobiopterin; 7-Cyano-7-carbaguanine; 7-Aminomethyl-7-carbaguanine; Molybdoenzyme molybdenum cofactor; Precursor Z; Tetrahydrosarcinapterin; Adenylated molybdopterin; Guanylyl molybdenum cofactor; 6-Carboxy-5,6,7,8-tetrahydropterin; 7-Carboxy-7-carbaguanine; L-threo-Tetrahydrobiopterin; 4-(beta-D-Ribofuranosyl)aniline 5'-phosphate; N-[(7,8-Dihydropterin-6-yl)methyl]-4-(beta-D-ribofuranosyl)aniline 5'-phosphate; 7,8-Dihydroneopterin 2'-phosphate; 7,8-Dihydroneopterin 2',3'-cyclic phosphate; 5,6,7,8-Tetrahydromonapterin; 7,8-Dihydromonapterin; 7,8-Dihydroxanthopterin; 7,8-Dihydromonapterin 3'-triphosphate; 4-(beta-D-Ribofuranosyl)phenol 5'-phosphate; (8S)-3',8-Cyclo-7,8-dihydroguanosine 5'-triphosphate; Cytidylyl molybdenum cofactor; Thio-molybdenum cofactor; 6-(1'-Hydroxy-2'-oxopropyl)-tetrahydropterin

Name of this pathway: Folate biosynthesis - Geobacter sp. M21
KEGG pathway gem00790
Class: Metabolism > Metabolism of cofactors and vitamins

## Related pathways
Purine metabolism; Benzoate degradation; Phenylalanine, tyrosine and tryptophan biosynthesis; One carbon pool by folate; Methane metabolism
